Organism: Olea europaea
Source: MapMan bin assignment (PLAZA 5.0)

Genes assigned to this bin (8):
Oeu014043.1, Oeu016451.4, Oeu038309.1, Oeu038468.1, Oeu039558.1, Oeu039685.3, Oeu058809.1, Oeu059627.1

MapMan bin: Cytoskeleton organisation > microfilament network > myosin microfilament-based motor protein activities > myosin receptor (MyoB)
Identifier: 20.2.4.3
Parent bin: Cytoskeleton organisation > microfilament network > myosin microfilament-based motor protein activities
